A KEGG organism pathway
Organism: Acinetobacter thermotolerans (Prokaryotes > Bacteria > other Gammaproteobacteria > Acinetobacter)
Projected from a reference pathway through KEGG orthologs, so not all of it need apply to this organism.
Only part of this genome's gene assignments is listed here.

## Reactions
* L-Alanine <=> D-Alanine (R00401, EC 5.1.1.1). Catalysed by alanine racemase: alr (ABEF79_06665).
* D-Glutamate => UDP-N-acetylmuramoyl-L-alanyl-D-glutamate. ATP + UDP-N-acetylmuramoyl-L-alanine + D-Glutamate <=> ADP + Orthophosphate + UDP-N-acetylmuramoyl-L-alanyl-D-glutamate (R02783, EC 6.3.2.9). Catalysed by UDP-N-acetylmuramoylalanine--D-glutamate ligase: murD (ABEF79_14535).
* L-Glutamate <=> D-Glutamate (R00260, EC 5.1.1.3). Catalysed by glutamate racemase: murI (ABEF79_01680).
* LL-2,6-Diaminoheptanedioate <=> meso-2,6-Diaminoheptanedioate (R02735, EC 5.1.1.7). Catalysed by diaminopimelate epimerase: dapF (ABEF79_04515).
* meso-2,6-Diaminoheptanedioate => L-Lysine. meso-2,6-Diaminoheptanedioate <=> L-Lysine + CO2 (R00451, EC 4.1.1.20). Catalysed by diaminopimelate decarboxylase: lysA (ABEF79_04510).

Name of this pathway: D-Amino acid metabolism - Acinetobacter thermotolerans
KEGG pathway atv00470
Class: Metabolism > Metabolism of other amino acids
